D-ribose degradation in Alkalihalophilus marmarensis DSM 21297

Class: Carbohydrate metabolism. Proteins placed by automatic annotation (unreviewed entries).

Sub-pathway: D-ribose 5-phosphate from beta-D-ribopyranose
Step 2 of 2: ribokinase (EC 2.7.1.15). Genes: rbsK (A33I_02115, U6SLJ6), rbsK (A33I_18595, U6SMI6)
  D-ribose + ATP = D-ribose 5-phosphate + ADP + H(+) [RHEA:13697]
